Organism: Lactuca sativa
Source: MapMan bin assignment (PLAZA 5.0)

Genes assigned to this bin (2):
- Lsat_1_v5_gn_3_24681
- Lsat_1_v5_gn_5_62580

MapMan bin: Protein homeostasis > ubiquitin-proteasome system > ubiquitin-fold protein deconjugation > SUMO deconjugation > protease (ELS)
Identifier: 19.2.3.2.1
Parent bin: Protein homeostasis > ubiquitin-proteasome system > ubiquitin-fold protein deconjugation > SUMO deconjugation
